DTTP biosynthesis in Streptantibioticus cattleyicolor NRRL 8057 = DSM 46488

Class: Pyrimidine metabolism. Proteins placed by automatic annotation (unreviewed entries).

Member: thymidylate synthase (FAD) (EC 2.1.1.148). Genes: thyX (SCATT_45100, F8JUQ2)
  dUMP + (6R)-5,10-methylene-5,6,7,8-tetrahydrofolate + NADPH + H(+) = dTMP + (6S)-5,6,7,8-tetrahydrofolate + NADP(+) [RHEA:29043]
